A KEGG organism pathway
Organism: Rickettsia asembonensis (Prokaryotes > Bacteria > Alphaproteobacteria > Rickettsia)
The steps and any description are KEGG's general ones. This genome's genes are matched to them by orthology.
Only part of this genome's gene assignments is listed here.

[Reactions]
- L-Glutamate <=> Ammonia. L-Glutamate + NAD+ + H2O <=> 2-Oxoglutarate + Ammonia + NADH + H+ (R00243, EC 1.4.1.2). Catalysed by glutamate dehydrogenase: PG979_000279.

Name of this pathway: Arginine biosynthesis - Rickettsia asembonensis
KEGG pathway rase00220
Class: Metabolism > Amino acid metabolism
